Pyrimidine metabolism - Fervidobacterium ngatamarikiense
KEGG pathway fng00240
Organism: Fervidobacterium ngatamarikiense (Prokaryotes > Bacteria > Thermotogota > Fervidobacterium)
Derived from the reference map by orthology, which does not show that the pathway is active here.
Only part of this genome's gene assignments is listed here.
Class: Metabolism > Nucleotide metabolism

Pyrimidine ribonucleotide biosynthesis, UMP => UDP/UTP,CDP/CTP (module M00052, partly present):
(1) UMP <=> UDP. ATP + UMP <=> ADP + UDP (R00158, EC 2.7.4.22). Catalysed by uridylate kinase: pyrH (JM64_08185).
(2) UDP <=> UTP. Reaction R00156.
(3) UTP => CTP. ATP + UTP + Ammonia <=> ADP + Orthophosphate + CTP (R00571, EC 6.3.4.2). Catalysed by CTP synthase: pyrG (JM64_03555). Alternatively: ATP + UTP + L-Glutamine + H2O <=> ADP + Orthophosphate + CTP + L-Glutamate (R00573, EC 6.3.4.2). Catalysed by CTP synthase: pyrG.
(4) CTP <=> CDP. Reaction R00570.

Further reactions:
* Carbamoyl phosphate => N-Carbamoyl-L-aspartate. Carbamoyl phosphate + L-Aspartate <=> Orthophosphate + N-Carbamoyl-L-aspartate (R01397, EC 2.1.3.2). Catalysed by aspartate carbamoyltransferase: pyrB (JM64_05200).
* dTMP => dTDP. ATP + dTMP <=> ADP + dTDP (R02094, EC 2.7.4.9). Catalysed by dTMP kinase: JM64_02085.
* UMP => Uridine. UMP + H2O <=> Uridine + Orthophosphate (R00963, EC 3.1.3.5). Catalysed by 5'/3'-nucleotidase: JM64_09250.
* Uracil <=> Pseudouridine 5'-phosphate. Uracil + D-Ribose 5-phosphate <=> Pseudouridine 5'-phosphate + H2O (R01055, EC 4.2.1.70). Catalysed by pseudouridylate synthase: JM64_00905.
* Uridine <=> Uracil. Uridine + Orthophosphate <=> Uracil + alpha-D-Ribose 1-phosphate (R01876, EC 2.4.2.2). Catalysed by pyrimidine-nucleoside phosphorylase: deoA (JM64_01820).
* dUMP => dUDP. ATP + dUMP <=> ADP + dUDP (R02098, EC 2.7.4.9). Catalysed by dTMP kinase: JM64_02085.
* dUMP => Deoxyuridine. dUMP + H2O <=> Deoxyuridine + Orthophosphate (R02102, EC 3.1.3.5). Catalysed by 5'/3'-nucleotidase: JM64_09250.
* Deoxyuridine <=> Uracil. Deoxyuridine + Orthophosphate <=> Uracil + 2-Deoxy-D-ribose 1-phosphate (R02484, EC 2.4.2.2). Catalysed by pyrimidine-nucleoside phosphorylase: deoA.
* dTMP => Thymidine. dTMP + H2O <=> Thymidine + Orthophosphate (R01569, EC 3.1.3.5). Catalysed by 5'/3'-nucleotidase: JM64_09250.
* Thymidine <=> Thymine + 2-Deoxy-D-ribose 1-phosphate. Thymidine + Orthophosphate <=> Thymine + 2-Deoxy-D-ribose 1-phosphate (R01570, EC 2.4.2.2). Catalysed by pyrimidine-nucleoside phosphorylase: deoA.
* UTP => dUTP. UTP + Formate <=> dUTP + CO2 + H2O (R11635, EC 1.1.98.6). Catalysed by ribonucleoside-triphosphate reductase (formate): JM64_00565.
* Cytosine <=> Cytidine. Cytidine + Orthophosphate <=> Cytosine + alpha-D-Ribose 1-phosphate (R02296, EC 2.4.2.2). Catalysed by pyrimidine-nucleoside phosphorylase: deoA.
* CMP => Cytidine. CMP + H2O <=> Cytidine + Orthophosphate (R00511, EC 3.1.3.5). Catalysed by 5'/3'-nucleotidase: JM64_09250.
* dCMP => Deoxycytidine. dCMP + H2O <=> Deoxycytidine + Orthophosphate (R01664, EC 3.1.3.5). Catalysed by 5'/3'-nucleotidase: JM64_09250.
* Deoxycytidine => Deoxyuridine. Deoxycytidine + H2O <=> Deoxyuridine + Ammonia (R02485, EC 3.5.4.5). Catalysed by cytidine deaminase: JM64_08475.
* Cytidine => Uridine. Cytidine + H2O <=> Uridine + Ammonia (R01878, EC 3.5.4.5). Catalysed by cytidine deaminase: JM64_08475.
* CTP => dCTP. CTP + Formate <=> dCTP + CO2 + H2O (R11636, EC 1.1.98.6). Catalysed by ribonucleoside-triphosphate reductase (formate): JM64_00565.
* 2',3'-Cyclic UMP => 3'-UMP. 2',3'-Cyclic UMP + H2O <=> 3'-UMP (R03538, EC 3.1.4.16). Catalysed by 2',3'-cyclic-nucleotide 2'-phosphodiesterase / 3'-nucleotidase: JM64_08625.
* 3'-UMP => Uridine. 3'-UMP + H2O <=> Uridine + Orthophosphate (R01877, EC 3.1.3.6). Catalysed by 2',3'-cyclic-nucleotide 2'-phosphodiesterase / 3'-nucleotidase: JM64_08625; 5'/3'-nucleotidase: JM64_09250.
* 2',3'-Cyclic CMP => 3'-CMP. 2',3'-Cyclic CMP + H2O <=> 3'-CMP (R03929, EC 3.1.4.16). Catalysed by 2',3'-cyclic-nucleotide 2'-phosphodiesterase / 3'-nucleotidase: JM64_08625.
* 3'-CMP => Cytidine. 3'-CMP + H2O <=> Cytidine + Orthophosphate (R02370, EC 3.1.3.6). Catalysed by 2',3'-cyclic-nucleotide 2'-phosphodiesterase / 3'-nucleotidase: JM64_08625; 5'/3'-nucleotidase: JM64_09250.
